Organism: Anthoceros agrestis
Source: MapMan bin assignment (PLAZA 5.0)

Genes assigned to this bin (2):
- AagrBONN_evm.TU.Sc2ySwM_368.972
- AagrBONN_evm.TU.Sc2ySwM_117.1321

MapMan bin: Protein biosynthesis > organelle machinery > mitochondrial ribosome > small ribosomal subunit proteome > component mtRPS10
Identifier: 17.7.1.2.8
Parent bin: Protein biosynthesis > organelle machinery > mitochondrial ribosome > small ribosomal subunit proteome
